Organism: Heterocephalus glaber
Source: Rat Genome Database Pathway Ontology annotations
Evidence codes: ISO sequence orthology

Genes annotated directly: ISO from SMPDB (15):
- G6pc1 (glucose-6-phosphatase catalytic subunit 1)
- Pklr (pyruvate kinase L/R)
- Pgam2 (phosphoglycerate mutase 2)
- Tpi1 (triosephosphate isomerase 1)
- Slc2a2 (solute carrier family 2 member 2)
- Bpgm (bisphosphoglycerate mutase)
- Pfkm (phosphofructokinase, muscle)
- Galm (galactose mutarotase)
- Pgam1 (phosphoglycerate mutase 1)
- Gpi (glucose-6-phosphate isomerase)
- Pank1 (pantothenate kinase 1)
- Hk2 (hexokinase 2)
- Aldoa (aldolase, fructose-bisphosphate A)
- Gapdh (glyceraldehyde-3-phosphate dehydrogenase)
- Eno1 (enolase 1)

Pathway: glycogen storage disease type VII pathway
A type of glycogen storage disease pathway involving muscle phosphofructokinase.
Identifier: PW:0001997
Synonyms: glycogen storage disease pathway, type VII; muscle phosphofructokinase deficiency pathway; phosphofructokinase myopathy pathway
Parent terms: is a glycogen storage disease pathway
